Organism: Asticcacaulis excentricus CB 48. Proteins placed by automatic annotation (unreviewed entries).

Sub-pathway: carbamoyl phosphate from L-arginine
Step 2 of 2: ornithine carbamoyltransferase (EC 2.1.3.3). Genes: arcB (Astex_0521, E8RQV2)
  carbamoyl phosphate + L-ornithine = L-citrulline + phosphate + H(+) [RHEA:19513]

Pathway: L-arginine degradation via ADI pathway (amino-acid degradation) in Asticcacaulis excentricus CB 48.
